AGORA2 Corynebacterium jeddahense JCB: Exchange/demand reaction
Organism: Corynebacterium jeddahense JCB
106 reactions and 102 genes.

- ATP + H2O -> ADP + H+ + phosphate in the cytosol. Demand for ATP, Cytosolic, no gene assigned.
- -> DNA replication in the cytosol. DNA replication, encoded by TY08_RS05650 and unknown gene and TY08_RS01415 and unknown gene and TY08_RS01235 and TY08_RS06265 and TY08_RS02040 and unknown genes and TY08_RS05715 and TY08_RS01490 and TY08_RS02025 and TY08_RS08100 and (TY08_RS05790 or TY08_RS03595) and (TY08_RS07800 or TY08_RS10610 or TY08_RS04720) and TY08_RS02000 and TY08_RS05655 and (TY08_RS03735 or TY08_RS10130) and TY08_RS02045 and TY08_RS03610 and TY08_RS00625 and unknown gene.
- -> Protein biosynthesis in the cytosol. Protein biosynthesis, encoded by TY08_RS10070 and TY08_RS07910 and TY08_RS09315 and TY08_RS05570 and unknown gene and TY08_RS07890 and TY08_RS01840 and TY08_RS10080 and TY08_RS01895 and TY08_RS06470 and TY08_RS00130 and TY08_RS10065 and TY08_RS02050 and TY08_RS06820 and TY08_RS09310 and TY08_RS04345 and TY08_RS01575 and TY08_RS07930 and unknown gene and TY08_RS05760 and TY08_RS00745 and TY08_RS01340 and TY08_RS09490 and TY08_RS07305 and (TY08_RS08785 or TY08_RS06710) and TY08_RS00765 and unknown gene and TY08_RS05700 and TY08_RS07920 and TY08_RS07940 and TY08_RS06925 and TY08_RS08505 and TY08_RS01900 and TY08_RS07915 and TY08_RS01945 and TY08_RS10090 and TY08_RS06815 and TY08_RS07900 and TY08_RS01345 and TY08_RS01830 and TY08_RS07925 and TY08_RS01905 and TY08_RS01780 and TY08_RS10015 and TY08_RS00780 and TY08_RS01915 and TY08_RS00230 and TY08_RS10615 and TY08_RS00645 and TY08_RS10605 and TY08_RS11365 and TY08_RS01920 and TY08_RS06980 and TY08_RS01775 and TY08_RS07935 and TY08_RS05675 and TY08_RS00615 and TY08_RS01530 and TY08_RS01845 and TY08_RS05115 and TY08_RS00910 and TY08_RS10095 and TY08_RS04350 and TY08_RS01850 and TY08_RS05695 and TY08_RS07895 and TY08_RS01425 and TY08_RS10085 and TY08_RS01950 and TY08_RS07905 and TY08_RS00235 and TY08_RS01300 and TY08_RS01510 and TY08_RS01955 and unknown genes and TY08_RS01910.
- -> RNA transcription in the cytosol. RNA transcription, encoded by TY08_RS01835 and unknown gene and TY08_RS06800 and TY08_RS00180 and TY08_RS02055 and TY08_RS01465 and TY08_RS07460 and unknown genes and TY08_RS06795 and unknown genes and TY08_RS01520.
Boundary reactions, cytosol, leaves the system: 4-Hydroxy-benzyl alcohol; 5-deoxyribose; Biotin.
Boundary reactions, cytosol, both ways: 4,5-dihydroxy-2,3-pentanedione; Produced biomass; Peptidoglycan polymer (n-1 subunits).
Boundary reactions, extracellular space, both ways: 1,2-Diacyl-sn-glycerol (dioctadecanoyl, n-C18:0); meso-2,6-Diaminoheptanedioate; Acetate; N-acetyl-D-glucosamine; L-alanine; L-alanyl-L-aspartate; L-alanyl-L-glutamine; L-alanyl-L-glutamate; L-alanylglycine; L-alanyl-L-histidine; L-alanyl-L-leucine; L-alanyl-L-threonine; Allantoin; Arbutin; L-arginine; L-asparagine; arsenite; arsenate; L-aspartate; Biotin; benzoate; Benzamide; calcium(2+); Cadmium; L-cysteinylglycine; Citrate; Chloride; Carbon dioxide; Co2+; cytosine; Cu2+; Fe2+; Fe3+; D-Fructose; galactitol; D-Glucosamine; glycolaldehyde; D-glucose; L-glutamine; L-glutamate; Glycyl-L-asparagine; Glycyl-L-aspartate; glycine betaine; Glycerol 3-phosphate; Gly-Cys; Glycyl-L-glutamine; Glycyl-L-glutamate; Glycylleucine; Glycyl-L-methionine; Glycylphenylalanine; Glycylproline; Glycyl-L-tyrosine; proton; Water; Hg2+; L-histidine; Hypoxanthine; L-isoleucine; potassium; L-lactate; L-leucine; Maltose; D-Mannose; D-Methionine; L-methionine; L-methionyl-L-alanine; L-methionine-R-sulfoxide; L-Methionine Sulfoxide; magnesium; Mn2+; D-Mannitol; Sodium; Ammonium; O2; Ornithine; oxalate(2-); Lead; Protoheme; hydrogenphosphate; (R)-Pantothenate; Diphosphate; L-proline; Riboflavin; Salicin; D-glucitol; L-serine; sulfate; Spermidine; Succinate; Sucrose; Thiamin; Trehalose; L-tyrosine; uracil; L-valine; Zinc.